Redox homeostasis > thiol-based redox regulation > thioredoxin activities > nucleoredoxin
Gossypium hirsutum, MapMan bin assignment (PLAZA 5.0)

Identifier: 10.4.3.8
Parent bin: Redox homeostasis > thiol-based redox regulation > thioredoxin activities

Genes assigned to this bin (8):
Gohir.A03G138800, Gohir.A02G096100, Gohir.A05G183725, Gohir.D02G161700, Gohir.D03G087400, Gohir.D01G095800, Gohir.D05G186500, Gohir.A01G109100
